L-phenylalanine degradation in Micromonospora auratinigra

Class: Amino-acid degradation. Proteins placed by automatic annotation (unreviewed entries).

Other members. Genes: GA0070611_4196 (A0A1A8ZY51)
